A KEGG organism pathway
Organism: Dermatobacter hominis (Prokaryotes > Bacteria > Actinomycetota > Dermatobacter)
Projected from a reference pathway through KEGG orthologs, so not all of it need apply to this organism.

## Reactions
L-Arginine <=> D-Arginine (R00567, EC 5.1.1.10). Catalysed by amino-acid racemase: LH044_21170.
L-Alanine <=> D-Alanine (R00401, EC 5.1.1.1). Catalysed by alanine racemase: alr (LH044_10845).
D-Alanine => D-Alanyl-D-alanine. ATP + 2 D-Alanine <=> ADP + Orthophosphate + D-Alanyl-D-alanine (R01150, EC 6.3.2.4). Catalysed by D-alanine-D-alanine ligase: LH044_00735.
L-Glutamine <=> D-Glutamine (R00579, EC 5.1.1.10). Catalysed by amino-acid racemase: LH044_21170.
D-Glutamine => D-Glutamate. D-Glutamine + H2O <=> D-Glutamate + Ammonia (R01579, EC 3.5.1.2). Catalysed by glutaminase: glsA (LH044_18205); phosphoribosylformylglycinamidine synthase subunit PurQ / glutaminase: purQ (LH044_12165).
D-Glutamate => UDP-N-acetylmuramoyl-L-alanyl-D-glutamate. ATP + UDP-N-acetylmuramoyl-L-alanine + D-Glutamate <=> ADP + Orthophosphate + UDP-N-acetylmuramoyl-L-alanyl-D-glutamate (R02783, EC 6.3.2.9). Catalysed by UDP-N-acetylmuramoylalanine--D-glutamate ligase: murD (LH044_00190).
L-Glutamate <=> D-Glutamate (R00260, EC 5.1.1.3). Catalysed by glutamate racemase: murI (LH044_20250).
L-Serine <=> D-Serine (R00589, EC 5.1.1.10). Catalysed by amino-acid racemase: LH044_21170.
L-Ornithine <=> D-Ornithine (R00672, EC 5.1.1.10). Catalysed by amino-acid racemase: LH044_21170.
L-Cysteine <=> D-Cysteine (R00903, EC 5.1.1.10). Catalysed by amino-acid racemase: LH044_21170.
D-Cysteine => Pyruvate. D-Cysteine + H2O <=> Hydrogen sulfide + Ammonia + Pyruvate (R01874, EC 4.4.1.15). Catalysed by D-cysteine desulfhydrase: LH044_06890.
LL-2,6-Diaminoheptanedioate <=> meso-2,6-Diaminoheptanedioate (R02735, EC 5.1.1.7). Catalysed by diaminopimelate epimerase: dapF (LH044_04585).
meso-2,6-Diaminoheptanedioate => L-Lysine. meso-2,6-Diaminoheptanedioate <=> L-Lysine + CO2 (R00451, EC 4.1.1.20). Catalysed by diaminopimelate decarboxylase: lysA (LH044_06750).
L-Lysine <=> D-Lysine (R00460, EC 5.1.1.10). Catalysed by amino-acid racemase: LH044_21170.

## Compounds on the reference map, across all species
Pyruvate; L-Glutamate; 2-Oxoglutarate; Oxaloacetate; Glycine; L-Alanine; L-Lysine; L-Aspartate; L-Arginine; L-Glutamine; L-Serine; L-Methionine; L-Ornithine; L-Phenylalanine; Acetaldehyde; L-Cysteine; D-Alanine; Putrescine; L-Histidine; L-Proline; Phenylpyruvate; L-Threonine; D-Glutamate; D-Aspartate; 5-Aminopentanoate; 2,5-Dioxopentanoate; D-Ornithine; N-Acetyl-L-glutamate; LL-2,6-Diaminoheptanedioate; meso-2,6-Diaminoheptanedioate; UDP-N-acetylmuramoyl-L-alanyl-D-glutamate; D-Lysine; D-Serine; D-Proline; D-Arginine; D-Cysteine; D-Glutamine; D-Threonine; D-Methionine; D-Alanyl-D-alanine; 5-Amino-2-oxopentanoic acid; Hydroxyproline; 4-Methylthio-2-oxobutanoic acid; Bacitracin; Cadaverine; D-Lombricine; 5-Oxo-D-proline; D-Phenylalanine; N-Phospho-D-lombricine; 6-Amino-2-oxohexanoate; 2-Amino-4-oxopentanoic acid; cis-4-Hydroxy-D-proline; 1-Pyrroline-2-carboxylate; 5-Guanidino-2-oxopentanoate; 5-D-Glutamyl-D-glutamyl-peptide; (2R,4S)-2,4-Diaminopentanoate; O-D-Alanyl-poly(ribitol phosphate); 1-Pyrroline-4-hydroxy-2-carboxylate; D-Alanyl-alanyl-poly(glycerolphosphate); (2R,5S)-2,5-Diaminohexanoate; N-Acetyl-D-phenylalanine; 2-Amino-5-oxohexanoate; Linatine; 2-Oxo-4-hydroxy-5-aminovalerate; Pyrrole-2-carboxylate; D-Histidine; Staphylopine; (2S)-2-Amino-4-{[(1R)-1-carboxy-2-(1H-imidazol-4-yl)ethyl]amino}butanoate; N-Acetyl-D-glutamate

The pathway described above: D-Amino acid metabolism - Dermatobacter hominis
KEGG pathway dhi00470
Class: Metabolism > Metabolism of other amino acids

## Related pathways
Glycolysis / Gluconeogenesis; Citrate cycle (TCA cycle); Alanine, aspartate and glutamate metabolism; Glycine, serine and threonine metabolism; Cysteine and methionine metabolism; Lysine biosynthesis; Lysine degradation; Arginine and proline metabolism; Histidine metabolism; Phenylalanine metabolism; Peptidoglycan biosynthesis; Pyruvate metabolism
